Pathway: Valine, leucine and isoleucine biosynthesis - Halorussus limi
KEGG pathway halx00290
Organism: Halorussus limi (Prokaryotes > Archaea > Methanobacteriota > Halorussus)
Genes are placed on KEGG's reference pathway by orthology. The organism may not use every step.
Class: Metabolism > Amino acid metabolism

[Valine/isoleucine biosynthesis, pyruvate => valine / 2-oxobutanoate => isoleucine (module M00019, complete in this genome)]
Step 1: Pyruvate => (S)-2-Acetolactate. (S)-2-Acetolactate + CO2 <=> 2 Pyruvate (R00226, EC 2.2.1.6). Catalysed by acetolactate synthase I/II/III large subunit: ilvB (M0R89_16830), M0R89_18695, M0R89_19470; acetolactate synthase I/III small subunit: ilvN (M0R89_16835).
Step 2: (S)-2-Acetolactate <=> 3-Hydroxy-3-methyl-2-oxobutanoic acid (R05071, EC 1.1.1.86). Catalysed by ketol-acid reductoisomerase: ilvC (M0R89_16840).
Step 3: 3-Hydroxy-3-methyl-2-oxobutanoic acid <=> (R)-2,3-Dihydroxy-3-methylbutanoate. (R)-2,3-Dihydroxy-3-methylbutanoate + NADP+ <=> 3-Hydroxy-3-methyl-2-oxobutanoic acid + NADPH + H+ (R04440, EC 1.1.1.86). Catalysed by ketol-acid reductoisomerase: ilvC.
Alternative to steps 2-3: (S)-2-Acetolactate => (R)-2,3-Dihydroxy-3-methylbutanoate. (R)-2,3-Dihydroxy-3-methylbutanoate + NADP+ <=> (S)-2-Acetolactate + NADPH + H+ (R04439, EC 1.1.1.86). Catalysed by ketol-acid reductoisomerase: ilvC.
Step 4: (R)-2,3-Dihydroxy-3-methylbutanoate => 3-Methyl-2-oxobutanoic acid. (R)-2,3-Dihydroxy-3-methylbutanoate <=> 3-Methyl-2-oxobutanoic acid + H2O (R04441, EC 4.2.1.9). Catalysed by dihydroxy-acid dehydratase: ilvD (M0R89_02670).
Step 5: 3-Methyl-2-oxobutanoic acid => L-Valine. L-Valine + 2-Oxoglutarate <=> 3-Methyl-2-oxobutanoic acid + L-Glutamate (R01214, EC 2.6.1.42). Catalysed by branched-chain amino acid aminotransferase: M0R89_07015, M0R89_10825.
Step 6: New starting compound: 2-Oxobutanoate => (S)-2-Aceto-2-hydroxybutanoate. Pyruvate + 2-Oxobutanoate <=> (S)-2-Aceto-2-hydroxybutanoate + CO2 (R08648, EC 2.2.1.6). Catalysed by acetolactate synthase I/II/III large subunit: ilvB, M0R89_18695, M0R89_19470; acetolactate synthase I/III small subunit: ilvN.
Step 7: (S)-2-Aceto-2-hydroxybutanoate <=> (R)-3-Hydroxy-3-methyl-2-oxopentanoate (R05069, EC 1.1.1.86). Catalysed by ketol-acid reductoisomerase: ilvC.
Step 8: (R)-3-Hydroxy-3-methyl-2-oxopentanoate <=> (R)-2,3-Dihydroxy-3-methylpentanoate. (R)-2,3-Dihydroxy-3-methylpentanoate + NADP+ <=> (R)-3-Hydroxy-3-methyl-2-oxopentanoate + NADPH + H+ (R05068, EC 1.1.1.86). Catalysed by ketol-acid reductoisomerase: ilvC.
Step 9: (R)-2,3-Dihydroxy-3-methylpentanoate => (S)-3-Methyl-2-oxopentanoic acid. (R)-2,3-Dihydroxy-3-methylpentanoate <=> (S)-3-Methyl-2-oxopentanoic acid + H2O (R05070, EC 4.2.1.9). Catalysed by dihydroxy-acid dehydratase: ilvD.
Step 10: (S)-3-Methyl-2-oxopentanoic acid => L-Isoleucine. L-Isoleucine + 2-Oxoglutarate <=> (S)-3-Methyl-2-oxopentanoic acid + L-Glutamate (R02199, EC 2.6.1.42). Catalysed by branched-chain amino acid aminotransferase: M0R89_07015, M0R89_10825.

[Isoleucine biosynthesis, pyruvate => 2-oxobutanoate (module M00535, complete in this genome)]
Step 1: Pyruvate => (R)-2-Methylmalate. Acetyl-CoA + Pyruvate + H2O <=> (R)-2-Methylmalate + CoA (R07399, EC 2.3.3.21). Catalysed by (R)-citramalate synthase: M0R89_10225.
Step 2: (R)-2-Methylmalate => 2-Methylmaleate. (R)-2-Methylmalate <=> 2-Methylmaleate + H2O (R03896, EC 4.2.1.35). Catalysed by 3-isopropylmalate/(R)-2-methylmalate dehydratase large subunit: leuC (M0R89_16850); 3-isopropylmalate/(R)-2-methylmalate dehydratase small subunit: leuD (M0R89_16855).
Step 3: 2-Methylmaleate => D-erythro-3-Methylmalate. 2-Methylmaleate + H2O <=> D-erythro-3-Methylmalate (R03898, EC 4.2.1.35). Catalysed by 3-isopropylmalate/(R)-2-methylmalate dehydratase large subunit: leuC; 3-isopropylmalate/(R)-2-methylmalate dehydratase small subunit: leuD.
Step 4: D-erythro-3-Methylmalate => 2-Oxobutanoate. 2-Oxobutanoate + CO2 + NADH + H+ <=> D-erythro-3-Methylmalate + NAD+ (R00994, EC 1.1.1.85). Catalysed by 3-isopropylmalate dehydrogenase: M0R89_16860.

[Leucine biosynthesis, 2-oxoisovalerate => 2-oxoisocaproate (module M00432, complete in this genome)]
Step 1: 3-Methyl-2-oxobutanoic acid + Acetyl-CoA => alpha-Isopropylmalate. alpha-Isopropylmalate + CoA <=> Acetyl-CoA + 3-Methyl-2-oxobutanoic acid + H2O (R01213, EC 2.3.3.13). Catalysed by 2-isopropylmalate synthase: M0R89_16825.
Step 2: alpha-Isopropylmalate <=> (2R,3S)-3-Isopropylmalate. alpha-Isopropylmalate <=> 2-Isopropylmaleate + H2O (R03968, EC 4.2.1.33). Catalysed by 3-isopropylmalate/(R)-2-methylmalate dehydratase large subunit: leuC; 3-isopropylmalate/(R)-2-methylmalate dehydratase small subunit: leuD. Then: (2R,3S)-3-Isopropylmalate <=> 2-Isopropylmaleate + H2O (R04001, EC 4.2.1.33). Catalysed by 3-isopropylmalate/(R)-2-methylmalate dehydratase large subunit: leuC; 3-isopropylmalate/(R)-2-methylmalate dehydratase small subunit: leuD.
Step 3: (2R,3S)-3-Isopropylmalate => 4-Methyl-2-oxopentanoate. (2R,3S)-3-Isopropylmalate + NAD+ <=> (2S)-2-Isopropyl-3-oxosuccinate + NADH + H+ (R04426, EC 1.1.1.85). Catalysed by 3-isopropylmalate dehydrogenase: M0R89_16860. Then: 4-Methyl-2-oxopentanoate + CO2 <=> (2S)-2-Isopropyl-3-oxosuccinate (R01652). Non-enzymatic.

[Further reactions]
L-Threonine => 2-Oxobutanoate. L-Threonine <=> 2-Oxobutanoate + Ammonia (R00996, EC 4.3.1.19). Catalysed by threonine dehydratase: ilvA (M0R89_06775), ilvA (M0R89_06865).
L-Leucine <=> 4-Methyl-2-oxopentanoate. L-Leucine + 2-Oxoglutarate <=> 4-Methyl-2-oxopentanoate + L-Glutamate (R01090, EC 2.6.1.42). Catalysed by branched-chain amino acid aminotransferase: M0R89_07015, M0R89_10825.

[Modules complete in this genome]
Valine/isoleucine biosynthesis, pyruvate => valine / 2-oxobutanoate => isoleucine (M00019)
Isoleucine biosynthesis, pyruvate => 2-oxobutanoate (M00535)
Isoleucine biosynthesis, threonine => 2-oxobutanoate => isoleucine (M00570)
Leucine biosynthesis, 2-oxoisovalerate => 2-oxoisocaproate (M00432)
